Organism: Secale cereale
Source: MapMan bin assignment (PLAZA 5.0)

Genes assigned to this bin (1):
- GWHGASIY025710

MapMan bin: Cell cycle organisation > cytokinesis > preprophase microtubule organization > TON1-TRM-PP2A (TTP) preprophase band formation complex > scaffolding component PP2A-phosphatase
Identifier: 13.4.1.2.4
Parent bin: Cell cycle organisation > cytokinesis > preprophase microtubule organization > TON1-TRM-PP2A (TTP) preprophase band formation complex
